One subsystem of EMBL GEMs Mycobacterium rhodesiae NBB3, a genome-scale metabolic model of Mycobacterium rhodesiae NBB3: 22 reactions and 17 genes.
The model file names no subsystems; reactions are grouped by the subsystem or pathway that their identifiers have in BiGG, VMH, KEGG or MetaCyc, so a group may be only a fragment of its pathway.

1. Homoserine O trans acetylase, EC 2.3.1.31
   Acetyl-CoA + L-Homoserine <-> CoA + O Acetyl L homoserine  (cytosol)
   Genes: WP_014208978.1

2. O acetylhomoserine  thiol  lyase, EC 2.5.1.49
   Hydrogen sulfide + O Acetyl L homoserine -> Acetate + H+ + L-Homocysteine  (cytosol)
   Genes: WP_014214091.1

3. Adenosylhomocysteinase, EC 3.3.1.1
   S-Adenosyl-L-homocysteine + H2O <-> Adenosine + L-Homocysteine  (cytosol)
   Genes: WP_014208867.1

4. Cystathionine beta synthase, EC 4.2.1.22
   L-Homocysteine + L-Serine -> L-Cystathionine + H2O  (cytosol)
   Genes: WP_014211788.1

5. Cystathionine g lyase, EC 4.4.1.1
   L-Cystathionine + H2O -> 2-Oxobutanoate + L-Cysteine + Ammonium  (cytosol)
   Genes: WP_014214091.1

6. Metb1, EC 2.5.1.48
   L-Cysteine + O Acetyl L homoserine -> Acetate + L-Cystathionine + H+  (cytosol)
   Genes: WP_014214091.1

7. Cystathionine b-lyase, EC 4.4.1.8
   L-Cystathionine + H2O -> L-Homocysteine + Ammonium + Pyruvate  (cytosol)
   Genes: WP_014208977.1 or WP_014214091.1

8. Homocysteine S-methyltransferase, EC 2.1.1.10
   S-Adenosyl-L-methionine + L-Homocysteine -> S-Adenosyl-L-homocysteine + H+ + L-Methionine  (cytosol)
   Genes: WP_014209542.1

9. S-adenosylhomocysteine nucleosidase, EC 3.2.2.9
   S-Adenosyl-L-homocysteine + H2O -> Adenine + S-Ribosyl-L-homocysteine  (cytosol)
   Genes: WP_014212850.1

10. Cytosine 5 methyltransferase, EC 2.1.1.37
   S-Adenosyl-L-methionine + Cytosine <-> S-Adenosyl-L-homocysteine + H+ + 5-Methylcytosine  (cytosol)

11. Methionine adenosyltransferase, EC 2.5.1.6
   ATP + H2O + L-Methionine -> S-Adenosyl-L-methionine + Phosphate + Diphosphate  (cytosol)
   Genes: WP_014213582.1

12. Methionine g lyase, EC 4.4.1.11
   H2O + L-Methionine -> 2-Oxobutanoate + Ammonium + Methanethiol  (cytosol)
   Genes: WP_014214091.1

13. Methionine oxidation (spontaneous)
   Hydrogen peroxide + L-Methionine -> H2O + L-Methionine Sulfoxide  (cytosol)
   Genes: none (spontaneous)

14. L-methionine-S-oxide reductase, EC 1.8.4.14
   L-Methionine Sulfoxide + Reduced thioredoxin -> H2O + L-Methionine + Oxidized thioredoxin  (cytosol)
   Genes: WP_014210869.1

15. Methionine oxidation 2 (spontaneous)
   Hydrogen peroxide + L-Methionine -> H2O + L-methionine-R-sulfoxide  (cytosol)
   Genes: none (spontaneous)

16. L-methionine-R-sulfoxide reductase, EC 1.8.4.14
   L-methionine-R-sulfoxide + Reduced thioredoxin -> H2O + L-Methionine + Oxidized thioredoxin  (cytosol)
   Genes: WP_014210869.1 or WP_014213743.1 or (WP_014210233.1 and WP_014213931.1) or (WP_014212402.1 and WP_014213931.1)

17. Methionine synthase, EC 2.1.1.13
   5-Methyltetrahydrofolate + L-Homocysteine -> H+ + L-Methionine + 5,6,7,8-Tetrahydrofolate  (cytosol)
   Genes: WP_014212943.1 or WP_041302561.1

18. METS, EC 2.1.1.13
   5-Methyltetrahydrofolate + L-Homocysteine -> L-Methionine + 5,6,7,8-Tetrahydrofolate  (cytosol)
   Genes: WP_041302561.1

19. O-succinylhomoserine lyase (L-cysteine), EC 2.5.1.48
   L-Cysteine + O-Succinyl-L-homoserine -> L-Cystathionine + H+ + Succinate  (cytosol)
   Genes: WP_014214091.1 or (WP_014209733.1 and WP_014211793.1)

20. Homoserine O-succinyltransferase, EC 2.3.1.46
   L-Homoserine + Succinyl-CoA -> CoA + O-Succinyl-L-homoserine  (cytosol)

21. O-succinylhomoserine lyase (H2S), EC 2.5.1.48
   Hydrogen sulfide + O-Succinyl-L-homoserine -> H+ + L-Homocysteine + Succinate  (cytosol)
   Genes: WP_014214091.1

22. O succinylhomoserine lyase  elimination   reversible, EC 4.2.99.9
   H2O + O-Succinyl-L-homoserine -> 2-Oxobutanoate + H+ + Ammonium + Succinate  (cytosol)
   Genes: WP_014214091.1 or (WP_014209733.1 and WP_014211793.1)

Genes: WP_014208867.1, WP_014212850.1, WP_014214091.1, WP_014208977.1, WP_014211788.1, WP_014209542.1, WP_014208978.1, WP_014213582.1, WP_014212943.1, WP_041302561.1, WP_014210869.1, WP_014213743.1, WP_014210233.1, WP_014213931.1, WP_014212402.1, WP_014209733.1, WP_014211793.1

Subsystem: Methionine Metabolism